Osmoregulated periplasmic glucan (OPG) biosynthesis in Pseudomonas eucalypticola

Class: Glycan metabolism. Proteins placed by automatic annotation (unreviewed entries).

Other members. Genes: opgG (HWQ56_02160, A0A7D5H0Y5), mdoH (HWQ56_02165, A0A7D5H323), opgD (HWQ56_06040, A0A7D5HV19)
